A KEGG organism pathway
Organism: Pseudomonas marincola (Prokaryotes > Bacteria > other Gammaproteobacteria > Pseudomonas)
Projected from a reference pathway through KEGG orthologs, so not all of it need apply to this organism.
Only part of this genome's gene assignments is listed here.

Reactions
  D-Glucuronolactone <=> D-Glucarate. D-Glucuronolactone + NAD+ + 2 H2O <=> D-Glucarate + NADH + H+ (R02957, EC 1.2.1.3). Catalysed by aldehyde dehydrogenase (NAD+): PMYSY11_2128.
  D-Glucarate <=> 5-Dehydro-4-deoxy-D-glucarate. D-Glucarate <=> 5-Dehydro-4-deoxy-D-glucarate + H2O (R02752, EC 4.2.1.40). Catalysed by glucarate dehydratase: gudD (PMYSY11_1238), gudD (PMYSY11_1252).
  5-Dehydro-4-deoxy-D-glucarate <=> 2,5-Dioxopentanoate. 5-Dehydro-4-deoxy-D-glucarate <=> 2,5-Dioxopentanoate + H2O + CO2 (R02279, EC 4.2.1.41). Catalysed by 5-dehydro-4-deoxyglucarate dehydratase: PMYSY11_1240, PMYSY11_1250.
  2,5-Dioxopentanoate <=> 2-Oxoglutarate. 2,5-Dioxopentanoate + NADP+ + H2O <=> 2-Oxoglutarate + NADPH + H+ (R00264, EC 1.2.1.3). Catalysed by aldehyde dehydrogenase (NAD+): PMYSY11_2128.
  D-Glucarate <=> 2-Dehydro-3-deoxy-D-glucarate. D-Glucarate <=> 2-Dehydro-3-deoxy-D-glucarate + H2O (R08056, EC 4.2.1.40). Catalysed by glucarate dehydratase: gudD.
  D-Galacturonate => D-Galactaro-1,5-lactone. D-Galacturonate + NAD+ <=> D-Galactaro-1,5-lactone + NADH + H+ (R10841, EC 1.1.1.203). Catalysed by uronate dehydrogenase: udh (PMYSY11_1249).
  D-Galactarate <=> 5-Dehydro-4-deoxy-D-glucarate. D-Galactarate <=> 5-Dehydro-4-deoxy-D-glucarate + H2O (R05608, EC 4.2.1.42). Catalysed by galactarate dehydratase: garD (PMYSY11_1254); L-talarate/galactarate dehydratase: PMYSY11_1234.

Name of this pathway: Ascorbate and aldarate metabolism - Pseudomonas marincola
KEGG pathway pmao00053
Class: Metabolism > Carbohydrate metabolism
